Arginine and proline metabolism - Chitinophaga agri
KEGG pathway chih00330
Organism: Chitinophaga agri (Prokaryotes > Bacteria > Bacteroidota > Chitinophaga)
Derived from the reference map by orthology, which does not show that the pathway is active here.
Class: Metabolism > Amino acid metabolism

Polyamine biosynthesis, arginine => agmatine => putrescine => spermidine (module M00133, complete in this genome):
(1) L-Arginine => Agmatine. L-Arginine <=> Agmatine + CO2 (R00566, EC 4.1.1.19). Catalysed by arginine decarboxylase: GWR21_10860.
(2) Agmatine => Putrescine. Agmatine + H2O <=> Putrescine + Urea (R01157, EC 3.5.3.11). Catalysed by agmatinase: GWR21_07590.
(3) New starting compound: S-Adenosyl-L-methionine => S-Adenosylmethioninamine. S-Adenosyl-L-methionine + H+ <=> S-Adenosylmethioninamine + CO2 (R00178, EC 4.1.1.50). Catalysed by S-adenosylmethionine decarboxylase: GWR21_23275.
(4) S-Adenosylmethioninamine + Putrescine => Spermidine. S-Adenosylmethioninamine + Putrescine <=> 5'-Methylthioadenosine + Spermidine (R01920, EC 2.5.1.16). Catalysed by spermidine synthase: GWR21_23255.

Proline metabolism (module M00972, complete in this genome):
(1) L-Ornithine <=> L-Glutamate 5-semialdehyde. L-Ornithine + 2-Oxoglutarate <=> L-Glutamate 5-semialdehyde + L-Glutamate (R00667, EC 2.6.1.13). Catalysed by ornithine--oxo-acid transaminase: rocD (GWR21_03530).
(2) L-Glutamate 5-semialdehyde <=> (S)-1-Pyrroline-5-carboxylate. L-Glutamate 5-semialdehyde <=> (S)-1-Pyrroline-5-carboxylate + H2O (R03314). Non-enzymatic.
(3) (S)-1-Pyrroline-5-carboxylate <=> L-Proline. L-Proline + NAD+ <=> (S)-1-Pyrroline-5-carboxylate + NADH + H+ (R01248, EC 1.5.1.2). Catalysed by pyrroline-5-carboxylate reductase: proC (GWR21_18900). Alternatively: L-Proline + NADP+ <=> (S)-1-Pyrroline-5-carboxylate + NADPH + H+ (R01251, EC 1.5.1.2). Catalysed by pyrroline-5-carboxylate reductase: proC.
(4) L-Proline => (S)-1-Pyrroline-5-carboxylate. L-Proline + Quinone <=> (S)-1-Pyrroline-5-carboxylate + Hydroquinone (R01253, EC 1.5.5.2). Catalysed by proline dehydrogenase: GWR21_11760.

Proline biosynthesis, glutamate => proline (module M00015, complete in this genome):
(1) L-Glutamate => L-Glutamyl 5-phosphate. ATP + L-Glutamate <=> ADP + L-Glutamyl 5-phosphate (R00239, EC 2.7.2.11). Catalysed by glutamate 5-kinase: proB (GWR21_13430).
(2) L-Glutamyl 5-phosphate => L-Glutamate 5-semialdehyde. L-Glutamate 5-semialdehyde + Orthophosphate + NADP+ <=> L-Glutamyl 5-phosphate + NADPH + H+ (R03313, EC 1.2.1.41). Catalysed by glutamate-5-semialdehyde dehydrogenase: GWR21_13425.
(3) L-Glutamate 5-semialdehyde <=> (S)-1-Pyrroline-5-carboxylate. L-Glutamate 5-semialdehyde <=> (S)-1-Pyrroline-5-carboxylate + H2O (R03314). Non-enzymatic.
(4) (S)-1-Pyrroline-5-carboxylate <=> L-Proline. Reaction R01251 (proC), as in step 3 of module M00972.

GABA biosynthesis, eukaryotes, putrescine => GABA (module M00135, partly present):
(1) Putrescine => N-Acetylputrescine. Reaction R01156. No gene is listed for this step.
(2) N-Acetylputrescine => N4-Acetylaminobutanal. N-Acetylputrescine + H2O + Oxygen <=> N4-Acetylaminobutanal + Ammonia + Hydrogen peroxide (R04025, EC 1.4.3.4). Catalysed by monoamine oxidase: GWR21_16270.
(3) N4-Acetylaminobutanal => 4-Acetamidobutanoate. N4-Acetylaminobutanal + NAD+ + H2O <=> 4-Acetamidobutanoate + NADH + H+ (R05050, EC 1.2.1.3). Catalysed by aldehyde dehydrogenase (NAD+): GWR21_01925, GWR21_17890.
(4) 4-Acetamidobutanoate => 4-Aminobutanoate. Reaction R01987. No gene is listed for this step.

Further reactions:
* L-Glutamate 5-semialdehyde => L-Glutamate. L-Glutamate 5-semialdehyde + NADP+ + H2O <=> L-Glutamate + NADPH + H+ (R13148, EC 1.2.1.88). Catalysed by 1-pyrroline-5-carboxylate dehydrogenase: pruA (GWR21_08050).
* L-Arginine => L-Ornithine. L-Arginine + H2O <=> L-Ornithine + Urea (R00551, EC 3.5.3.1). Catalysed by arginase: GWR21_11190, GWR21_21990.
* Agmatine => N-Carbamoylputrescine. Agmatine + H2O <=> N-Carbamoylputrescine + Ammonia (R01416, EC 3.5.3.12). Catalysed by agmatine deiminase: GWR21_03885.
* N-Carbamoylputrescine => Putrescine. N-Carbamoylputrescine + H2O <=> Putrescine + CO2 + Ammonia (R01152, EC 3.5.1.53). Catalysed by N-carbamoylputrescine amidase: GWR21_03880.
* 4-Aminobutyraldehyde => 4-Aminobutanoate. 4-Aminobutyraldehyde + NADP+ + H2O <=> 4-Aminobutanoate + NADPH + H+ (R01986, EC 1.2.1.3). Catalysed by aldehyde dehydrogenase (NAD+): GWR21_01925, GWR21_17890.
* 4-Aminobutyraldehyde => 4-Aminobutanoate. 4-Aminobutyraldehyde + NAD+ + H2O <=> 4-Aminobutanoate + NADH + H+ (R02549, EC 1.2.1.3). Catalysed by aldehyde dehydrogenase (NAD+): GWR21_01925, GWR21_17890.
* Creatinine <=> Creatine. Creatinine + H2O <=> Creatine (R01884, EC 3.5.2.10). Catalysed by creatinine amidohydrolase: GWR21_13075.
* L-Glutamate 5-semialdehyde => L-Glutamate. L-Glutamate 5-semialdehyde + NAD+ + H2O <=> L-Glutamate + NADH + H+ (R00245, EC 1.2.1.88). Catalysed by 1-pyrroline-5-carboxylate dehydrogenase: pruA.
* (S)-1-Pyrroline-5-carboxylate => L-Glutamate. (S)-1-Pyrroline-5-carboxylate + NAD+ + 2 H2O <=> L-Glutamate + NADH + H+ (R00707, EC 1.2.1.88). Catalysed by 1-pyrroline-5-carboxylate dehydrogenase: pruA.
* L-1-Pyrroline-3-hydroxy-5-carboxylate => Hydroxyproline. Hydroxyproline + NAD+ <=> L-1-Pyrroline-3-hydroxy-5-carboxylate + NADH + H+ (R03291, EC 1.5.1.2). Catalysed by pyrroline-5-carboxylate reductase: proC.
* L-1-Pyrroline-3-hydroxy-5-carboxylate => Hydroxyproline. Hydroxyproline + NADP+ <=> L-1-Pyrroline-3-hydroxy-5-carboxylate + NADPH + H+ (R03293, EC 1.5.1.2). Catalysed by pyrroline-5-carboxylate reductase: proC.
* L-4-Hydroxyglutamate semialdehyde => L-erythro-4-Hydroxyglutamate. L-erythro-4-Hydroxyglutamate + NADH + H+ <=> L-4-Hydroxyglutamate semialdehyde + NAD+ + H2O (R05051, EC 1.2.1.88). Catalysed by 1-pyrroline-5-carboxylate dehydrogenase: pruA.
* L-erythro-4-Hydroxyglutamate => (4R)-4-Hydroxy-2-oxoglutarate. L-erythro-4-Hydroxyglutamate + 2-Oxoglutarate <=> (4R)-4-Hydroxy-2-oxoglutarate + L-Glutamate (R05052, EC 2.6.1.1). Catalysed by aspartate aminotransferase: GWR21_11025, GWR21_18705, GWR21_23640.
* L-1-Pyrroline-3-hydroxy-5-carboxylate => L-erythro-4-Hydroxyglutamate. L-1-Pyrroline-3-hydroxy-5-carboxylate + NAD+ + 2 H2O <=> L-erythro-4-Hydroxyglutamate + NADH + H+ (R04444, EC 1.2.1.88). Catalysed by 1-pyrroline-5-carboxylate dehydrogenase: pruA.
* L-1-Pyrroline-3-hydroxy-5-carboxylate => L-erythro-4-Hydroxyglutamate. L-1-Pyrroline-3-hydroxy-5-carboxylate + NADP+ + 2 H2O <=> L-erythro-4-Hydroxyglutamate + NADPH + H+ (R04445, EC 1.2.1.88). Catalysed by 1-pyrroline-5-carboxylate dehydrogenase: pruA.
* Peptide => L-Proline. Peptide + H2O <=> L-Proline + Peptide (R00135, EC 3.4.11.5). Catalysed by proline iminopeptidase: GWR21_02175, GWR21_12670.

Modules complete in this genome:
* Polyamine biosynthesis, arginine => agmatine => putrescine => spermidine (M00133)
* Proline biosynthesis, glutamate => proline (M00015)
* Proline degradation, proline => glutamate (M00970)
* Proline metabolism (M00972)
